Mannan Metabolism in Rhizobium flavum YW14
Subsystem of EMBL GEMs Rhizobium flavum YW14, a genome-scale metabolic model of Rhizobium flavum YW14. It holds 3 reactions and 1 gene.
The model file names no subsystems; reactions are grouped by the subsystem or pathway that their identifiers have in BiGG, VMH, KEGG or MetaCyc, so a group may be only a fragment of its pathway.

1. Mannase
   H2O + Mannotetraose => D-Mannose + Mannotriose (beta-1,4)  (cytosol)
   Genes: WP_077546462.1

2. Mannase
   H2O + Mannotriose (beta-1,4) => D-Mannose + Mannobiose (beta-1,4)  (cytosol)
   Genes: WP_077546462.1

3. Mannase
   H2O + Mannobiose (beta-1,4) => 2 D-Mannose  (cytosol)
   Genes: WP_077546462.1